Organism: Amborella trichopoda
Source: MapMan bin assignment (PLAZA 5.0)

Pathway (10):
ATR0115G006, ATR0564G104, ATR0582G150, ATR0665G021, ATR0684G117, ATR0706G046, ATR0706G111, ATR0706G261, ATR0712G043, ATR0757G160

Phenylalanine and tyrosine (11):
ATR0620G035 ATR0730G173 ATR0739G044 ATR0757G202 ATR0602G005 ATR1159G064 ATR0594G154 ATR0693G304 ATR0820G120 ATR0794G109 ATR0564G471

Tryptophan (9):
ATR0100G040, ATR0598G020, ATR0618G207, ATR0665G243, ATR0665G493, ATR0730G169, ATR0751G192, ATR0752G016, ATR1091G089

MapMan bin: Amino acid metabolism > biosynthesis > shikimate family
Identifier: 4.1.5
Parent bin: Amino acid metabolism > biosynthesis
Child terms with annotated genes: Amino acid metabolism > biosynthesis > shikimate family > shikimate pathway (10); Amino acid metabolism > biosynthesis > shikimate family > phenylalanine and tyrosine (11); Amino acid metabolism > biosynthesis > shikimate family > tryptophan (9)
